Pathway: Salmonella infection - Dryobates pubescens (Downy woodpecker)
KEGG pathway dpub05132
Organism: Dryobates pubescens (Downy woodpecker) (Eukaryotes > Animals > Birds > other Telluraves)
Genes are placed on KEGG's reference pathway by orthology. The organism may not use every step.
Class: Human Diseases > Infectious disease: bacterial

Salmonella infection usually presents as a self-limiting gastroenteritis or the more severe typhoid fever and bacteremia. The common disease-causing Salmonella species in human is a single species, Salmonella enterica, which has numerous serovars. Following intestinal colonization Salmonella inject effector proteins into the host cells using a type III secretion system (T3SS), T3SS1. Then a small group of effector proteins induce rearrangement of the actin cytoskeleton resulting in membrane ruffles and rapid internalization of the bacteria.The T3SS2 is responsible for translocating effector proteins that direct Salmonella-containing vacuole (SCV) maturation. The majority of the bacteria are known to survive and replicate in SCV.

[Interactions and regulation (reference wiring, genes placed by orthology)]
  RAB5A binds PIK3C3.
  RAB7A/RAB7B binds RILP.
  RILP binds the complex of DYNC1H1 group (DYNC1H1, DYNC2H1, DYNC1I2, DYNC1I1, DYNC1LI1, DYNC1LI2, DYNC2LI1, DYNLL2, DYNLRB2, DYNLRB1, DYNLT1, DYNLT3, 104308437 [DYNLL], 104309008 [DYNLL]) + DCTN1 group (DCTN1, DCTN3, DCTN4, DCTN5, DCTN6, ACTR1A, ACTR10).
  The complex of DYNC1H1 group + DCTN1 group binds the complex of TUBAL3 group (TUBAL3, TUBA8, 104300063 [TUBA], 104300161 [TUBA], 104304551 [TUBA], 104309733 [TUBA], 104309734 [TUBA]) + TUBB4B group (TUBB4B, TUBB1, TUBB6, 104303198 [TUBB], 104303199 [TUBB], 104303768 [TUBB], 104303818 [TUBB]).
  RAB7A/RAB7B binds FYCO1.
  FYCO1 binds KIF5B group (KIF5B, KIF5C, KLC4, KLC1).
  KIF5B group binds the complex of TUBAL3 group + TUBB4B group.
  ARL8B/104299986 [ARL8] binds PLEKHM2.
  PLEKHM2 activates KIF5B group.
  The complex of EXOC7 + EXOC2 + EXOC5 binds EXOC4.
  PLEKHM2 inhibits RAB9A/RAB9B.
  RAB9A/RAB9B indirectly activates M6PR.
  RAB9A/RAB9B binds GCC2.
  PFN2 indirectly activates ACTB/ACTG1/104310186 [ACTB_G1].
  The complex of ANXA2 + S100A10 binds AHNAK.
  AHNAK binds ACTB/ACTG1/104310186 [ACTB_G1].
  RALA activates the complex of EXOC2 + EXOC4 + EXOC5.
  ARHGEF26 activates RHOG/104296340 [RHOG].
  RHOG/104296340 [RHOG] activates ELMO1/ELMO2.
  CDC42 indirectly activates NOD1 and PAK1 group (PAK1, PAK3, 104298755 [PAK3], 104301719 [PAK3], 104302616 [PAK3], 104304621 [PAK3]).
  PAK1 group activates MYO6 and RAF1 by phosphorylation.
  MYO6 indirectly activates PIK3CA group (PIK3CA, PIK3CB, PIK3CD, PIK3CG, PIK3C2G, PIK3C2A, PIK3C2B).
  PIK3CA group is linked to CYTH1/CYTH3/CYTH4 via Phosphatidylinositol-3,4,5-trisphosphate.
  PIK3CA group is linked to SNX18/SNX33/SNX9 via 1-Phosphatidyl-1D-myo-inositol 3,4-bisphosphate.
  SNX18/SNX33/SNX9 indirectly activates WASL.
  CYTH1/CYTH3/CYTH4 activates ARF6.
  ARF6 activates ARF1/104298100 [ARF1_2].
  ARF1/104298100 [ARF1_2] activates the complex of WASF3/104300152 [WASF3] + ABI1 + NCKAP1 + CYFIP1/CYFIP2.
  The complex of WASF3/104300152 [WASF3] + ABI1 + NCKAP1 + CYFIP1/CYFIP2 activates ACTR2 group (ACTR2, ACTR3B, ACTR3, ARPC5L, ARPC5, ARPC3, ARPC1B, ARPC1A, ARPC2, 104301606 [ARPC5]).
  ACTR2 group activates ACTB/ACTG1/104310186 [ACTB_G1].
  RAF1 activates MAP2K1/MAP2K2 by phosphorylation.
  MAP2K1/MAP2K2 activates MAPK1 by phosphorylation.
  MAPK1 activates FOS/JUN.
  FOS/JUN induces expression of 104305921 [IL1B], IL6 and 104297121 [IL8]/104297139 [IL8].
  NOD1 activates RIPK2/104299028 [RIPK2].
  RIPK2/104299028 [RIPK2] indirectly activates NFKB1.
  NFKB1 induces expression of 104305921 [IL1B], IL6 and 104297121 [IL8]/104297139 [IL8].
  RHOA activates ROCK2.
  RHOA indirectly activates NOD1.
  ROCK2 activates FHOD1 and MYL2 group (MYL2, MYL10, 104303669 [MYL12], 104303670 [MYL12]) by phosphorylation.
  RAC1 indirectly activates NOD1 and PAK1 group.
  RAC1 activates the complex of WASF3/104300152 [WASF3] + ABI1 + NCKAP1 + CYFIP1/CYFIP2.
  HSP90AA1/HSP90B1 activates RIPK2/104299028 [RIPK2].
  CSE1L activates KPNA1/KPNA4/KPNA3.
  KPNA1/KPNA4/KPNA3 activates NFKB1.
  The complex of LY96 + TLR4 activates MYD88.
  MYD88 activates IRAK4.
  IRAK4 activates TRAF6.
  TRAF6 activates the complex of MAP3K7 + TAB1/TAB2/TAB3.
  The complex of MAP3K7 + TAB1/TAB2/TAB3 activates the complex of IKBKB + CHUK, MAP2K3/MAP2K6 and MAP2K4 by phosphorylation.
  The complex of IKBKB + CHUK phosphorylates NFKBIA and RPS3.
  NFKBIA dissociates from NFKB1.
  RPS3 activates NFKB1.
  MAP2K4 activates MAPK8/MAPK9/104309327 [JNK] by phosphorylation.
  MAPK8/MAPK9/104309327 [JNK] activates FOS/JUN by phosphorylation.
  MAP2K3/MAP2K6 activates MAPK1 and MAPK12 group (MAPK12, MAPK11, MAPK14, MAPK13) by phosphorylation.
  MAPK12 group activates FOS/JUN.
  The complex of TLR2/104298317 [TLR2] + 104296729 [TLR6] activates MYD88.
  MYD88 activates IRAK4.
  The complex of SKP1 + FBXO22 activates NFKBIA by ubiquitination.
  TLR5 activates MYD88.
  MYD88 activates IRAK4.
  104305653 [HRAS] activates RAF1.
  CTNNB1 activates TCF7/TCF7L2/LEF1.
  TCF7/TCF7L2/LEF1 induces expression of MYC.
  TNFRSF1A activates the complex of TRADD + TRAF2 + RIPK1 + BIRC2.
  The complex of TRADD + TRAF2 + RIPK1 + BIRC2 activates the complex of MAP3K7 + TAB1/TAB2/TAB3 and FADD.
  FADD activates CASP8/104296667 [CASP8].
  CASP8/104296667 [CASP8] activates CASP3 and CASP7.
  GAPDH activates the complex of TRADD + TRAF2 + RIPK1 + BIRC2.
  RHOB/RHOH indirectly activates AKT1/104304791 [AKT].
  AKT1/104304791 [AKT] indirectly inhibits CASP3.
  TRAF6 indirectly inhibits BCL2.
  TRAF6 indirectly activates BAK1.
  BAK1 indirectly activates 104307617 [CYC].
  TNFSF10 activates TNFRSF10B.
  TNFRSF10B activates FADD.

[Genes]
  PODXL (104300069): podocalyxin [K06817]
  PTPRC (104303682): receptor-type tyrosine-protein phosphatase C [K06478; EC 3.1.3.48]
  RAB5A (104303103): ras-related protein Rab-5A isoform X1 [K07887]
  PIK3C3 (104301021): phosphatidylinositol 3-kinase catalytic subunit type 3 [K00914; EC 2.7.1.137]
  RAB7A (104308814): ras-related protein Rab-7a isoform X1 [K07897; EC 3.6.5.2]
  RAB7B (104304770): ras-related protein Rab-7b [K07898]
  VPS11 (104307271): vacuolar protein sorting-associated protein 11 homolog [K20179]
  VPS16 (104308809): LOW QUALITY PROTEIN: vacuolar protein sorting-associated protein 16 homolog [K20180]
  VPS18 (104309439): vacuolar protein sorting-associated protein 18 homolog [K20181]
  VPS33A (104308406): vacuolar protein sorting-associated protein 33A [K20182]
  VPS39 (104298866): vam6/Vps39-like protein [K20183]
  VPS41 (104304066): vacuolar protein sorting-associated protein 41 homolog [K20184]
  RILP (104302827): rab-interacting lysosomal protein [K13883]
  DYNC1H1 (104304634): cytoplasmic dynein 1 heavy chain 1 [K10413]
  DYNC2H1 (104296913): cytoplasmic dynein 2 heavy chain 1 [K10414]
  DYNC1I2 (104304729): LOW QUALITY PROTEIN: cytoplasmic dynein 1 intermediate chain 2 [K10415]
  DYNC1I1 (104306568): cytoplasmic dynein 1 intermediate chain 1 isoform X1 [K10415]
  DYNC1LI1 (104298321): cytoplasmic dynein 1 light intermediate chain 1 [K10416]
  DYNC1LI2 (104300832): cytoplasmic dynein 1 light intermediate chain 2 [K10416]
  DYNC2LI1 (104303426): LOW QUALITY PROTEIN: cytoplasmic dynein 2 light intermediate chain 1 [K10417]
  DYNLL2 (104307778): dynein light chain 2, cytoplasmic [K10418]
  104308437: dynein light chain 1, cytoplasmic [K10418]
  104309008: dynein light chain 1, cytoplasmic-like [K10418]
  DYNLRB2 (104300838): dynein light chain roadblock-type 2 [K10419]
  DYNLRB1 (104303868): dynein light chain roadblock-type 1 [K10419]
  DYNLT1 (104301040): dynein light chain Tctex-type 1 isoform X1 [K10420]
  DYNLT3 (104303533): dynein light chain Tctex-type 3 [K10420]
  DCTN1 (104308827): LOW QUALITY PROTEIN: dynactin subunit 1 [K04648]
  DCTN3 (104307818): dynactin subunit 3 [K10425]
  DCTN4 (104310065): dynactin subunit 4 isoform X1 [K10426]
  DCTN5 (104306922): dynactin subunit 5 [K10427]
  DCTN6 (104310335): dynactin subunit 6 [K10428]
  ACTR1A (104307168): alpha-centractin [K16575]
  ACTR10 (104307229): actin-related protein 10 [K16576]
  TUBAL3 (104300006): tubulin alpha chain-like 3 isoform X1 [K07374]
  104300063: tubulin alpha chain-like [K07374]
  104300161: tubulin alpha-8 chain [K07374]
  104304551: tubulin alpha-3 chain [K07374]
  TUBA8 (104304687): tubulin alpha-8 chain isoform X1 [K07374]
  104309733: tubulin alpha-4A chain-like [K07374]
  104309734: tubulin alpha-5 chain [K07374]
  TUBB4B (104296979): tubulin beta chain [K07375]
  TUBB1 (104302640): tubulin beta-1 chain isoform X1 [K07375]
  104303198: tubulin beta-2 chain-like [K07375]
  104303199: LOW QUALITY PROTEIN: tubulin beta-2 chain-like [K07375]
  104303768: tubulin beta-3 chain isoform X1 [K07375]
  104303818: tubulin beta chain-like [K07375]
  TUBB6 (104308697): tubulin beta-6 chain [K07375]
  FYCO1 (104298290): FYVE and coiled-coil domain-containing protein 1 [K21954]
  104299986: ADP-ribosylation factor-like protein 8B-A [K07955]
  ARL8B (104309247): ADP-ribosylation factor-like protein 8B [K07955]
  PLEKHM2 (104309958): LOW QUALITY PROTEIN: pleckstrin homology domain-containing family M member 2 [K15348]
  KIF5B (104297058): kinesin-1 heavy chain [K10396; EC 5.6.1.3]
  KIF5C (104308277): kinesin heavy chain isoform 5C [K10396; EC 5.6.1.3]
  KLC4 (104300937): kinesin light chain 4 [K10407]
  KLC1 (104304150): kinesin light chain 1 isoform X1 [K10407]
  ACBD3 (104300922): Golgi resident protein GCP60 [K23935]
  RHOA (104306656): transforming protein RhoA [K04513]
  M6PR (104306893): LOW QUALITY PROTEIN: cation-dependent mannose-6-phosphate receptor [K10089]
  RAB9A (104297076): ras-related protein Rab-9A [K07899]
  RAB9B (104306352): ras-related protein Rab-9B [K07900]
  GCC2 (104310054): GRIP and coiled-coil domain-containing protein 2 [K20282]
  PFN2 (104301961): profilin-2 [K05759]
  EXOC7 (104297910): LOW QUALITY PROTEIN: exocyst complex component 7 [K07195]
  EXOC5 (104307232): exocyst complex component 5 [K19984]
  EXOC4 (104300008): exocyst complex component 4 [K06111]
  EXOC2 (104303203): exocyst complex component 2 [K17637]
  RALA (104304049): ras-related protein Ral-A [K07834]
  ACTB (104297045): actin, cytoplasmic 1 isoform X1 [K05692]
  ACTG1 (104297951): LOW QUALITY PROTEIN: actin, cytoplasmic 2 [K05692]
  104310186: actin, cytoplasmic type 5 isoform X1 [K05692]
  S100A10 (104296797): protein S100-A10 [K17274]
  ANXA2 (104297042): annexin A2 [K17092]
  AHNAK (104301316): neuroblast differentiation-associated protein AHNAK [K23934]
  RHOJ (104303095): rho-related GTP-binding protein RhoJ [K07864]
  ARHGEF26 (104305713): rho guanine nucleotide exchange factor 26 [K13744]
  104296340: rho-related GTP-binding protein RhoG-like [K07863]
  RHOG (104309323): rho-related GTP-binding protein RhoG [K07863]
  ELMO1 (104299974): engulfment and cell motility protein 1 [K12366]
  ELMO2 (104301414): engulfment and cell motility protein 2 [K18985]
  ROCK2 (104308297): LOW QUALITY PROTEIN: rho-associated protein kinase 2 [K17388; EC 2.7.11.39]
  MYL2 (104308415): myosin regulatory light chain 2, ventricular/cardiac muscle isoform isoform X1 [K10351]
  MYL10 (104309404): myosin regulatory light chain 2B, cardiac muscle isoform [K12756]
  104303669: myosin regulatory light chain 2, smooth muscle minor isoform isoform X1 [K12757]
  104303670: myosin regulatory light polypeptide 9-like [K12757]
  FHOD1 (104305996): LOW QUALITY PROTEIN: FH1/FH2 domain-containing protein 1-like [K23938]
  CDC42 (104305486): cell division control protein 42 homolog isoform X1 [K04393]
  RAC1 (104299652): ras-related C3 botulinum toxin substrate 1 [K04392]
  NCKAP1 (104296588): nck-associated protein 1 [K05750]
  CYFIP1 (104302120): cytoplasmic FMR1-interacting protein 1 isoform X1 [K05749]
  CYFIP2 (104303909): cytoplasmic FMR1-interacting protein 2 isoform X1 [K05749]
  ABI1 (104298486): abl interactor 1 isoform X1 [K23649]
  104300152: wiskott-Aldrich syndrome protein family member 3-like [K06083]
  WASF3 (104306089): wiskott-Aldrich syndrome protein family member 3 [K06083]
  ACTR2 (104301251): actin-related protein 2 [K17260]
  ACTR3B (104297836): actin-related protein 3B isoform X1 [K18584]
  ACTR3 (104298914): actin-related protein 3 [K18584]
  ARPC1B (104297006): actin-related protein 2/3 complex subunit 1B [K05757]
  ARPC1A (104297017): actin-related protein 2/3 complex subunit 1A [K05757]
  ARPC2 (104309815): actin-related protein 2/3 complex subunit 2 [K05758]
  ARPC3 (104308392): actin-related protein 2/3 complex subunit 3 [K05756]
  104301606: actin-related protein 2/3 complex subunit 5-like [K05754]
  ARPC5L (104306561): actin-related protein 2/3 complex subunit 5-like protein [K05754]
  ARPC5 (104308004): actin-related protein 2/3 complex subunit 5 [K05754]
  PAK1 (104306026): serine/threonine-protein kinase PAK 1 [K04409; EC 2.7.11.1]
  104298755: serine/threonine-protein kinase PAK 3-like [K05733; EC 2.7.11.1]
  PAK3 (104299567): serine/threonine-protein kinase PAK 3 isoform X1 [K05733; EC 2.7.11.1]
  104301719: serine/threonine-protein kinase PAK 3-like [K05733; EC 2.7.11.1]
  104302616: serine/threonine-protein kinase PAK 3-like [K05733; EC 2.7.11.1]
  104304621: LOW QUALITY PROTEIN: serine/threonine-protein kinase PAK 1-like [K05733; EC 2.7.11.1]
  MYO6 (104299086): unconventional myosin-VI [K10358]
  PIK3CA (104302996): phosphatidylinositol 4,5-bisphosphate 3-kinase catalytic subunit alpha isoform [K00922; EC 2.7.1.153]
  PIK3CB (104304088): phosphatidylinositol 4,5-bisphosphate 3-kinase catalytic subunit beta isoform [K00922; EC 2.7.1.153]
  PIK3CD (104305860): phosphatidylinositol 4,5-bisphosphate 3-kinase catalytic subunit delta isoform [K00922; EC 2.7.1.153]
  PIK3CG (104301819): phosphatidylinositol 4,5-bisphosphate 3-kinase catalytic subunit gamma isoform [K21289; EC 2.7.1.153]
  PIK3C2G (104302307): phosphatidylinositol 4-phosphate 3-kinase C2 domain-containing subunit gamma [K00923; EC 2.7.1.154]
  PIK3C2A (104304401): phosphatidylinositol 4-phosphate 3-kinase C2 domain-containing subunit alpha [K00923; EC 2.7.1.154]
  PIK3C2B (104305409): LOW QUALITY PROTEIN: phosphatidylinositol 4-phosphate 3-kinase C2 domain-containing subunit beta [K00923; EC 2.7.1.154]
  CYTH1 (104297877): cytohesin-1 isoform X1 [K18441]
  CYTH3 (104299673): cytohesin-3 [K18441]
  CYTH4 (104302040): cytohesin-4 [K18441]
  ARF6 (104299347): ADP-ribosylation factor 6 [K07941]
  104298100: ADP-ribosylation factor 1-like [K07937]
  ARF1 (104298101): ADP-ribosylation factor 1 [K07937]
  SNX18 (104304339): sorting nexin-18 [K17923]
  SNX33 (104306058): sorting nexin-33 [K17923]
  SNX9 (104306233): sorting nexin-9 [K17923]
  WASL (104296365): neural Wiskott-Aldrich syndrome protein [K23612]
  104296729: toll-like receptor 6 [K10169]
  TLR2 (104298307): toll-like receptor 2 [K10159]
  104298317: toll-like receptor 2 type-2 [K10159]
  MYD88 (104298988): myeloid differentiation primary response protein MyD88 [K04729]
  TLR4 (104306136): toll-like receptor 4 [K10160]
  LY96 (104306620): lymphocyte antigen 96 [K05400]
  TLR5 (104300911): toll-like receptor 5 [K10168]
  IRAK4 (104299101): interleukin-1 receptor-associated kinase 4 [K04733; EC 2.7.11.1]
  TRAF6 (104304786): LOW QUALITY PROTEIN: TNF receptor-associated factor 6 [K03175; EC 2.3.2.27]
  MAP3K7 (104297616): mitogen-activated protein kinase kinase kinase 7 isoform X1 [K04427; EC 2.7.11.25]
  TAB1 (104302014): TGF-beta-activated kinase 1 and MAP3K7-binding protein 1 [K04403]
  TAB2 (104297166): TGF-beta-activated kinase 1 and MAP3K7-binding protein 2 [K04404]
  TAB3 (104306051): TGF-beta-activated kinase 1 and MAP3K7-binding protein 3 [K12793]
  CHUK (104302590): inhibitor of nuclear factor kappa-B kinase subunit alpha [K04467; EC 2.7.11.10]
  IKBKB (104301261): inhibitor of nuclear factor kappa-B kinase subunit beta [K07209; EC 2.7.11.10]
  NFKBIA (104302476): NF-kappa-B inhibitor alpha [K04734]
  NFKB1 (104307765): nuclear factor NF-kappa-B p105 subunit [K02580]
  NOD1 (104306979): nucleotide-binding oligomerization domain-containing protein 1 [K08727]
  HSP90AA1 (104304338): heat shock protein HSP 90-alpha [K04079]
  HSP90B1 (104307294): LOW QUALITY PROTEIN: endoplasmin [K09487]
  RIPK2 (104297204): receptor-interacting serine/threonine-protein kinase 2 [K08846; EC 2.7.11.1]
  104299028: receptor-interacting serine/threonine-protein kinase 2-like [K08846; EC 2.7.11.1]
  CSE1L (104307565): exportin-2 isoform X1 [K18423]
  KPNA1 (104309500): importin subunit alpha-5 isoform X1 [K23940]
  KPNA4 (104301651): importin subunit alpha-3 [K23583]
  KPNA3 (104306094): importin subunit alpha-4 [K23583]
  RPS3 (104302406): 40S ribosomal protein S3 isoform X1 [K02985]
  104305653: GTPase HRas-like [K02833]
  RAF1 (104301896): RAF proto-oncogene serine/threonine-protein kinase isoform X1 [K04366; EC 2.7.11.1]
  MAP2K1 (104303271): dual specificity mitogen-activated protein kinase kinase 1 [K04368; EC 2.7.12.2]
  MAP2K2 (104303243): dual specificity mitogen-activated protein kinase kinase 2 [K04369; EC 2.7.12.2]
  MAPK1 (104309647): mitogen-activated protein kinase 1 [K04371; EC 2.7.11.24]
  MAP2K3 (104296953): dual specificity mitogen-activated protein kinase kinase 3 [K04432; EC 2.7.12.2]
  MAP2K6 (104297856): dual specificity mitogen-activated protein kinase kinase 6 [K04433; EC 2.7.12.2]
  MAPK12 (104297424): mitogen-activated protein kinase 12 [K04441; EC 2.7.11.24]
  MAPK11 (104297425): mitogen-activated protein kinase 11 [K04441; EC 2.7.11.24]
  MAPK14 (104302149): mitogen-activated protein kinase 14 isoform X1 [K04441; EC 2.7.11.24]
  MAPK13 (104302150): mitogen-activated protein kinase 13 [K04441; EC 2.7.11.24]
  MAP2K4 (104306015): dual specificity mitogen-activated protein kinase kinase 4 [K04430; EC 2.7.12.2]
  MAPK8 (104297715): mitogen-activated protein kinase 8 isoform X1 [K04440; EC 2.7.11.24]
  104309327: mitogen-activated protein kinase 10-like [K04440; EC 2.7.11.24]
  MAPK9 (104309863): mitogen-activated protein kinase 9 isoform X1 [K04440; EC 2.7.11.24]
  FOS (104308225): proto-oncogene c-Fos [K04379]
  JUN (104301752): transcription factor AP-1 isoform X1 [K04448]
  104305921: interleukin-1 beta-like [K04519]
  IL6 (104307634): interleukin-6 [K05405]
  104297121: interleukin-8 [K10030]
  104297139: interleukin-8-like [K10030]
  CTNNB1 (104298299): catenin beta-1 [K02105]
  TCF7 (104310141): transcription factor 7 [K02620]
  TCF7L2 (104307193): transcription factor 7-like 2 [K04491]
  LEF1 (104301797): LOW QUALITY PROTEIN: lymphoid enhancer-binding factor 1 [K04492]
  MYC (104302934): myc proto-oncogene protein [K04377]
  FBXO22 (104296672): F-box only protein 22 [K10302]
  SKP1 (104309583): S-phase kinase-associated protein 1 [K03094]
  TNFRSF1A (104305665): tumor necrosis factor receptor superfamily member 1A [K03158]
  TRAF2 (104300175): TNF receptor-associated factor 2 [K03173; EC 2.3.2.27]
  TRADD (104299009): tumor necrosis factor receptor type 1-associated DEATH domain protein [K03171]
  BIRC2 (104300630): baculoviral IAP repeat-containing protein 2 [K16060]
  RIPK1 (104303200): receptor-interacting serine/threonine-protein kinase 1 [K02861; EC 2.7.11.1]
  GAPDH (104299496): glyceraldehyde-3-phosphate dehydrogenase [K00134; EC 1.2.1.12]
  TNFSF10 (104301945): LOW QUALITY PROTEIN: tumor necrosis factor ligand superfamily member 10 [K04721]
  TNFRSF10B (104297814): tumor necrosis factor receptor superfamily member 10A-like [K04722]
  FADD (104297557): FAS-associated death domain protein [K02373]
  CASP8 (104296653): caspase-8 [K04398; EC 3.4.22.61]
  104296667: caspase-8-like [K04398; EC 3.4.22.61]
  BAK1 (104305386): bcl-2 homologous antagonist/killer [K14021]
  104307617: cytochrome c [K08738]
  BCL2 (104304231): apoptosis regulator Bcl-2 [K02161]
  CASP3 (104309548): caspase-3 [K02187; EC 3.4.22.56]
  CASP7 (104307123): caspase-7 [K04397; EC 3.4.22.60]
  RHOB (104308309): rho-related GTP-binding protein RhoB [K07856]
  RHOH (104296726): rho-related GTP-binding protein RhoH [K07873]
  AKT1 (104304037): RAC-alpha serine/threonine-protein kinase isoform X1 [K04456; EC 2.7.11.1]
  104304791: RAC-gamma serine/threonine-protein kinase [K04456; EC 2.7.11.1]
  MLKL (104305080): mixed lineage kinase domain-like protein [K08849; EC 2.7.11.1]
  104301732: thioredoxin [K03671]
  TXN2 (104302053): thioredoxin, mitochondrial [K03671]
  IL18 (104302568): interleukin-18 [K05482]
